# Carbon fixation pathways in prokaryotes - Marinicella algicola
KEGG pathway mzw00720
Organism: Marinicella algicola (Prokaryotes > Bacteria > other Gammaproteobacteria > Marinicella)
The steps and any description are KEGG's general ones. This genome's genes are matched to them by orthology.
Only part of this genome's gene assignments is listed here.
Class: Metabolism > Energy metabolism

[Reactions]
  Succinate => Succinyl-CoA. ATP + Succinate + CoA <=> ADP + Orthophosphate + Succinyl-CoA (R00405, EC 6.2.1.5). Catalysed by succinyl-CoA synthetase alpha subunit: sucD (PN837_016880).
  Acetate => Acetyl-CoA. ATP + Acetate + CoA <=> AMP + Diphosphate + Acetyl-CoA (R00235, EC 6.2.1.1). Catalysed by acetyl-CoA synthetase: acs (PN837_009925).
